L-lysine degradation via saccharopine pathway in Bartonella tamiae Th239

Class: Amino-acid degradation. Proteins placed by automatic annotation (unreviewed entries).

Sub-pathway: glutaryl-CoA from L-lysine
Step 6 of 6: dihydrolipoyllysine-residue succinyltransferase (EC 2.3.1.61). Genes: ME5_00292 (J1K292)
  N(6)-[(R)-dihydrolipoyl]-L-lysyl-[protein] + succinyl-CoA = N(6)-[(R)-S(8)-succinyldihydrolipoyl]-L-lysyl-[protein] + CoA [RHEA:15213]
